Organism: Bradyrhizobium uaiense. Proteins placed by automatic annotation (unreviewed entries).

Sub-pathway: L-seryl-tRNA(Sec) from L-serine and tRNA(Sec)
Step 1 of 1: serine--tRNA ligase (EC 6.1.1.11). Genes: serS (FNJ47_39180, A0A6P1BTQ4)
  tRNA(Ser) + L-serine + ATP = L-seryl-tRNA(Ser) + AMP + diphosphate + H(+) [RHEA:12292]
  tRNA(Sec) + L-serine + ATP = L-seryl-tRNA(Sec) + AMP + diphosphate + H(+) [RHEA:42580]

Pathway: selenocysteinyl-tRNA(Sec) biosynthesis (aminoacyl-trna biosynthesis) in Bradyrhizobium uaiense.
